Regulon: Seita.1G342700 targets (part 1 of 3)
Species: Setaria italica
Database: PlantRegMap
Method: promoter scan with the factor's binding motif, no further support

Genes with the motif in their promoter (4348):
Seita.9G391900, Seita.7G298300, Seita.7G050500, Seita.7G227200, Seita.1G304200, Seita.3G082200, Seita.8G189200, Seita.6G219000, Seita.1G153400, Seita.1G340000, Seita.9G115600, Seita.5G219600, Seita.4G234400, Seita.9G572200, Seita.9G031900, Seita.1G321300, Seita.8G026800, Seita.6G223300, Seita.9G309500, Seita.2G321800, Seita.4G196200, Seita.9G130000, Seita.1G357000, Seita.4G028700, Seita.6G018600,
Seita.4G282200, Seita.5G454100, Seita.8G005800, Seita.6G185000, Seita.6G147300, Seita.J012100, Seita.1G005600, Seita.1G321800, Seita.6G081500, Seita.1G100300, Seita.7G304500, Seita.3G338600, Seita.1G201000, Seita.4G219900, Seita.4G223800, Seita.3G262300, Seita.8G125700, Seita.9G037800, Seita.5G367400, Seita.9G289800, Seita.9G396100, Seita.9G563200, Seita.5G025500, Seita.1G316500, Seita.9G178500,
Seita.9G247400, Seita.4G187100, Seita.3G398000, Seita.5G277100, Seita.1G291100, Seita.2G165800, Seita.9G002400, Seita.6G232100, Seita.3G042500, Seita.5G155500, Seita.9G192200, Seita.1G080500, Seita.7G245100, Seita.3G224300, Seita.4G068900, Seita.8G026900, Seita.9G034400, Seita.9G423500, Seita.3G097200, Seita.5G262800, Seita.8G106000, Seita.8G167800, Seita.9G020000, Seita.9G485900, Seita.1G109400,
Seita.3G349700, Seita.2G261700, Seita.2G100700, Seita.1G239700, Seita.1G368700, Seita.2G418700, Seita.9G230100, Seita.4G023500, Seita.9G555600, Seita.2G293800, Seita.4G257100, Seita.8G029700, Seita.2G383600, Seita.9G265000, Seita.2G440500, Seita.7G170400, Seita.9G195700, Seita.7G195900, Seita.3G061100, Seita.1G380400, Seita.8G097200, Seita.2G110200, Seita.9G412600, Seita.2G013300, Seita.2G150700,
Seita.2G295800, Seita.2G170300, Seita.6G069600, Seita.2G037300, Seita.5G422300, Seita.9G258100, Seita.5G026600, Seita.7G063100, Seita.9G132400, Seita.4G141200, Seita.8G083100, Seita.3G285200, Seita.1G086200, Seita.5G227200, Seita.8G129600, Seita.1G048900, Seita.6G032300, Seita.3G316900, Seita.5G089500, Seita.5G363300, Seita.5G036200, Seita.1G325300, Seita.6G051900, Seita.4G009900, Seita.9G295300,
Seita.2G303000, Seita.9G070400, Seita.1G105700, Seita.7G042100, Seita.8G096400, Seita.5G263400, Seita.2G028600, Seita.6G127700, Seita.5G188200, Seita.2G138100, Seita.8G246600, Seita.7G089600, Seita.1G029000, Seita.4G227900, Seita.9G552900, Seita.6G160700, Seita.2G067900, Seita.7G129800, Seita.9G188900, Seita.7G272800, Seita.1G093900, Seita.1G215700, Seita.3G027800, Seita.3G089600, Seita.6G047200,
Seita.9G124600, Seita.4G163100, Seita.3G326600, Seita.3G120500, Seita.8G159100, Seita.8G004000, Seita.7G057500, Seita.6G188700, Seita.2G009300, Seita.2G417600, Seita.4G055200, Seita.7G057800, Seita.9G351600, Seita.4G120600, Seita.7G281200, Seita.9G229900, Seita.8G208800, Seita.2G074300, Seita.2G086200, Seita.1G314700, Seita.6G049300, Seita.3G190800, Seita.8G215800, Seita.8G021100, Seita.6G063400,
Seita.2G403200, Seita.9G337300, Seita.2G364900, Seita.6G066000, Seita.2G069200, Seita.9G484400, Seita.9G557800, Seita.3G370600, Seita.9G093400, Seita.4G022800, Seita.2G307400, Seita.7G197600, Seita.2G127800, Seita.3G149700, Seita.3G264500, Seita.2G008400, Seita.9G002300, Seita.6G226000, Seita.1G184300, Seita.3G172000, Seita.3G376800, Seita.8G185800, Seita.4G129900, Seita.5G307800, Seita.2G200300,
Seita.7G027400, Seita.2G192200, Seita.2G019700, Seita.4G226400, Seita.4G233400, Seita.2G158400, Seita.5G324600, Seita.5G425300, Seita.9G580800, Seita.5G048800, Seita.9G382000, Seita.6G032600, Seita.5G350100, Seita.5G055800, Seita.2G167800, Seita.5G086300, Seita.8G172800, Seita.3G002000, Seita.1G377500, Seita.1G053500, Seita.5G331900, Seita.9G489800, Seita.2G412800, Seita.3G361800, Seita.7G220100,
Seita.6G132500, Seita.9G233100, Seita.4G012200, Seita.5G202000, Seita.1G125600, Seita.9G375700, Seita.6G086300, Seita.8G144200, Seita.6G146300, Seita.9G367700, Seita.1G036900, Seita.5G173500, Seita.2G279800, Seita.9G283800, Seita.9G390500, Seita.2G356500, Seita.3G342400, Seita.1G036200, Seita.6G226100, Seita.3G271900, Seita.2G365300, Seita.7G314600, Seita.4G164000, Seita.3G397800, Seita.1G372700,
Seita.6G083400, Seita.5G376400, Seita.7G177800, Seita.7G243000, Seita.9G092100, Seita.5G420500, Seita.7G095000, Seita.2G215400, Seita.5G014200, Seita.3G081500, Seita.9G135600, Seita.7G070100, Seita.8G056400, Seita.4G175800, Seita.6G111900, Seita.1G091100, Seita.4G015500, Seita.1G072900, Seita.5G148800, Seita.9G147600, Seita.4G207600, Seita.5G054500, Seita.4G068300, Seita.7G019700, Seita.9G227700,
Seita.3G080000, Seita.3G388100, Seita.8G175900, Seita.2G388300, Seita.3G003100, Seita.2G227000, Seita.2G090700, Seita.8G130700, Seita.7G325300, Seita.9G059700, Seita.9G198900, Seita.9G548900, Seita.2G261000, Seita.2G069500, Seita.3G328800, Seita.1G096800, Seita.1G048800, Seita.1G292800, Seita.3G170800, Seita.4G217000, Seita.9G240200, Seita.1G114200, Seita.9G044600, Seita.9G506500, Seita.2G364400,
Seita.2G107700, Seita.2G191100, Seita.7G185800, Seita.2G154200, Seita.2G018800, Seita.3G072400, Seita.9G029800, Seita.4G260600, Seita.1G380600, Seita.4G123500, Seita.1G055400, Seita.9G341000, Seita.9G150500, Seita.7G163700, Seita.9G505100, Seita.2G361100, Seita.3G383400, Seita.3G312500, Seita.4G188600, Seita.7G239500, Seita.3G298000, Seita.4G259500, Seita.9G414900, Seita.9G093200, Seita.8G076800,
Seita.5G412200, Seita.8G122200, Seita.9G215400, Seita.3G178400, Seita.4G033100, Seita.2G102500, Seita.5G011100, Seita.4G008800, Seita.9G245800, Seita.3G047500, Seita.9G550300, Seita.6G136500, Seita.8G000700, Seita.5G436000, Seita.3G255600, Seita.8G149600, Seita.6G066600, Seita.6G147100, Seita.9G526500, Seita.1G150000, Seita.2G091900, Seita.2G255700, Seita.2G374500, Seita.6G012300, Seita.1G371400,
Seita.7G335800, Seita.2G141800, Seita.4G256200, Seita.2G082900, Seita.8G245300, Seita.9G393500, Seita.8G080500, Seita.9G165400, Seita.3G014100, Seita.1G123300, Seita.8G236800, Seita.5G383700, Seita.3G257500, Seita.6G103000, Seita.9G412500, Seita.9G206800, Seita.1G022000, Seita.9G070600, Seita.2G378500, Seita.2G181300, Seita.5G444600, Seita.2G381300, Seita.1G277000, Seita.9G354400, Seita.9G278600,
Seita.1G101200, Seita.2G403400, Seita.9G334900, Seita.7G310400, Seita.8G005300, Seita.9G106900, Seita.1G118900, Seita.2G056000, Seita.3G232500, Seita.3G185100, Seita.9G545300, Seita.5G071000, Seita.9G046700, Seita.6G195700, Seita.4G250500, Seita.5G062600, Seita.3G399600, Seita.1G259000, Seita.9G354900, Seita.2G070800, Seita.5G390500, Seita.7G039700, Seita.5G198200, Seita.5G082900, Seita.2G186400,
Seita.3G198100, Seita.4G266000, Seita.9G543000, Seita.4G249000, Seita.6G024200, Seita.1G239500, Seita.3G403300, Seita.5G375600, Seita.2G089500, Seita.6G027500, Seita.5G139900, Seita.4G292100, Seita.7G195500, Seita.5G053800, Seita.2G031500, Seita.1G058300, Seita.8G059300, Seita.3G195700, Seita.4G126400, Seita.2G277900, Seita.5G438000, Seita.2G139600, Seita.5G274600, Seita.9G374900, Seita.1G005800,
Seita.4G027600, Seita.3G268800, Seita.7G142700, Seita.9G576000, Seita.9G130200, Seita.2G109200, Seita.3G378100, Seita.9G331800, Seita.8G126200, Seita.7G165900, Seita.6G247300, Seita.1G117900, Seita.8G097600, Seita.5G019300, Seita.9G245300, Seita.9G052800, Seita.4G034800, Seita.3G226800, Seita.9G354300, Seita.1G221900, Seita.2G330500, Seita.5G116100, Seita.7G006700, Seita.1G319400, Seita.3G152600,
Seita.1G224300, Seita.2G196000, Seita.9G309400, Seita.1G070300, Seita.3G031900, Seita.7G249400, Seita.3G009200, Seita.3G364500, Seita.9G021500, Seita.2G085100, Seita.7G049300, Seita.1G257400, Seita.3G123900, Seita.8G109500, Seita.6G090800, Seita.7G233900, Seita.9G130500, Seita.9G258200, Seita.5G167500, Seita.1G291900, Seita.8G101500, Seita.5G413200, Seita.3G341600, Seita.1G089800, Seita.7G289700,
Seita.9G085300, Seita.2G302700, Seita.5G210900, Seita.6G009800, Seita.9G144300, Seita.3G151600, Seita.8G076500, Seita.1G275900, Seita.9G206700, Seita.8G119200, Seita.2G173400, Seita.7G034300, Seita.5G198300, Seita.2G374400, Seita.2G123100, Seita.8G146200, Seita.1G321200, Seita.4G238400, Seita.1G091600, Seita.7G171000, Seita.7G286300, Seita.3G182100, Seita.4G089600, Seita.4G262000, Seita.9G486100,
Seita.5G011500, Seita.3G193800, Seita.8G164000, Seita.1G105200, Seita.9G338000, Seita.4G259800, Seita.4G026300, Seita.1G148700, Seita.8G083300, Seita.7G290600, Seita.9G557500, Seita.8G110500, Seita.8G109800, Seita.2G330800, Seita.1G028300, Seita.1G371500, Seita.9G193800, Seita.5G137800, Seita.2G148300, Seita.5G345900, Seita.5G422800, Seita.2G015500, Seita.1G159000, Seita.3G376600, Seita.6G020500,
Seita.9G018000, Seita.6G019900, Seita.2G019800, Seita.4G075400, Seita.9G529700, Seita.9G564400, Seita.4G272800, Seita.4G258200, Seita.6G236700, Seita.3G124600, Seita.7G239300, Seita.1G102200, Seita.2G063900, Seita.2G042900, Seita.1G145900, Seita.5G115000, Seita.4G173400, Seita.3G070600, Seita.2G083200, Seita.5G408200, Seita.4G245300, Seita.9G198800, Seita.6G027900, Seita.3G082800, Seita.9G232900,
Seita.2G111400, Seita.6G221700, Seita.4G267800, Seita.9G154100, Seita.4G184300, Seita.7G094200, Seita.7G210900, Seita.1G081900, Seita.1G190500, Seita.1G089500, Seita.8G018700, Seita.9G241900, Seita.3G056500, Seita.4G271000, Seita.8G223600, Seita.2G222200, Seita.5G282500, Seita.9G230400, Seita.7G127800, Seita.8G073400, Seita.7G219400, Seita.8G144900, Seita.8G196500, Seita.7G077000, Seita.5G290700,
Seita.3G119900, Seita.1G237500, Seita.3G114800, Seita.3G033300, Seita.2G084800, Seita.4G119600, Seita.2G443000, Seita.2G415600, Seita.7G031000, Seita.9G486300, Seita.2G316000, Seita.1G219500, Seita.1G275100, Seita.2G052100, Seita.2G015300, Seita.2G321300, Seita.5G421600, Seita.2G012300, Seita.2G156600, Seita.9G096200, Seita.4G235600, Seita.1G125400, Seita.5G294300, Seita.7G073300, Seita.7G035500,
Seita.7G277600, Seita.7G028600, Seita.5G206500, Seita.5G343400, Seita.2G316400, Seita.4G267200, Seita.7G012400, Seita.J024500, Seita.1G142200, Seita.2G396500, Seita.5G346500, Seita.2G232000, Seita.3G349800, Seita.7G157700, Seita.9G370400, Seita.8G151700, Seita.9G581300, Seita.4G089400, Seita.3G201800, Seita.2G060900, Seita.2G178000, Seita.2G042400, Seita.2G104600, Seita.8G157700, Seita.7G106400,
Seita.4G117200, Seita.5G017500, Seita.6G019800, Seita.3G318400, Seita.2G010500, Seita.1G261200, Seita.6G230200, Seita.7G023200, Seita.6G060400, Seita.4G221900, Seita.9G451900, Seita.9G418600, Seita.8G078300, Seita.5G247400, Seita.6G014000, Seita.8G020300, Seita.1G077500, Seita.6G182200, Seita.2G416100, Seita.7G259600, Seita.1G289300, Seita.6G186700, Seita.4G165900, Seita.9G288600, Seita.2G397600,
Seita.1G143100, Seita.6G021300, Seita.4G211600, Seita.7G320600, Seita.7G003100, Seita.1G221100, Seita.6G243600, Seita.3G096000, Seita.9G003600, Seita.3G093700, Seita.9G347200, Seita.7G088100, Seita.7G297200, Seita.5G067600, Seita.1G357500, Seita.5G164900, Seita.7G168800, Seita.9G179700, Seita.6G039500, Seita.1G339800, Seita.2G005300, Seita.9G126700, Seita.8G057500, Seita.5G170400, Seita.3G189700,
Seita.4G168200, Seita.3G204700, Seita.5G376000, Seita.6G246500, Seita.5G250000, Seita.1G244400, Seita.9G470100, Seita.4G092600, Seita.1G075300, Seita.3G202100, Seita.4G053700, Seita.9G225500, Seita.9G061800, Seita.5G231700, Seita.6G111100, Seita.9G319700, Seita.7G239000, Seita.9G219400, Seita.8G210000, Seita.6G008500, Seita.9G183400, Seita.9G364500, Seita.1G261400, Seita.1G336400, Seita.5G295000,
Seita.3G019500, Seita.6G109000, Seita.3G042700, Seita.9G426600, Seita.6G057800, Seita.9G395800, Seita.1G187900, Seita.1G343500, Seita.1G347000, Seita.6G082800, Seita.9G265400, Seita.1G303800, Seita.5G064800, Seita.4G045800, Seita.3G082500, Seita.8G010900, Seita.7G205800, Seita.9G579200, Seita.2G036900, Seita.9G229700, Seita.7G241900, Seita.3G198700, Seita.4G197700, Seita.3G388800, Seita.9G060000,
Seita.2G115000, Seita.1G155000, Seita.5G008300, Seita.2G300200, Seita.6G024000, Seita.1G191500, Seita.9G098700, Seita.5G057300, Seita.1G020400, Seita.3G137400, Seita.1G273000, Seita.4G260100, Seita.9G493700, Seita.2G002600, Seita.9G379500, Seita.7G115200, Seita.4G166500, Seita.8G131300, Seita.8G192600, Seita.4G282800, Seita.5G135200, Seita.4G021900, Seita.9G466800, Seita.5G368300, Seita.3G127000,
Seita.8G043600, Seita.4G233800, Seita.9G402700, Seita.9G244400, Seita.7G317900, Seita.8G053300, Seita.5G040500, Seita.4G208600, Seita.3G033400, Seita.9G021600, Seita.2G410900, Seita.2G047000, Seita.2G205000, Seita.7G023000, Seita.7G003400, Seita.9G155100, Seita.4G122400, Seita.3G108200, Seita.2G189600, Seita.1G361300, Seita.7G322600, Seita.9G311300, Seita.7G038300, Seita.6G154500, Seita.3G090700,
Seita.9G527000, Seita.7G079800, Seita.1G033600, Seita.9G139100, Seita.2G131400, Seita.6G161100, Seita.9G374700, Seita.9G128100, Seita.8G057200, Seita.5G394100, Seita.4G193300, Seita.2G045100, Seita.3G042800, Seita.3G061900, Seita.1G085000, Seita.2G427700, Seita.4G274600, Seita.1G091900, Seita.3G087000, Seita.7G278400, Seita.8G183700, Seita.2G284900, Seita.8G227500, Seita.5G224300, Seita.5G044500,
Seita.1G212800, Seita.8G197300, Seita.2G127300, Seita.7G070200, Seita.4G052600, Seita.3G390600, Seita.6G238600, Seita.8G129200, Seita.9G417700, Seita.4G020400, Seita.9G529300, Seita.4G068100, Seita.7G046300, Seita.9G443100, Seita.5G412300, Seita.3G131000, Seita.1G033500, Seita.9G197200, Seita.3G274600, Seita.8G065700, Seita.7G229900, Seita.9G047200, Seita.6G072500, Seita.2G053200, Seita.1G058900,
Seita.9G109600, Seita.1G115200, Seita.9G348500, Seita.6G020600, Seita.6G194100, Seita.1G268900, Seita.9G403900, Seita.6G019600, Seita.8G052500, Seita.7G030800, Seita.9G313300, Seita.1G095200, Seita.9G071800, Seita.4G030100, Seita.6G209800, Seita.1G379200, Seita.9G249100, Seita.4G045600, Seita.7G243600, Seita.2G002400, Seita.9G530200, Seita.7G037900, Seita.3G171300, Seita.3G160200, Seita.8G051600,
Seita.9G415300, Seita.9G401300, Seita.2G247000, Seita.7G046900, Seita.4G085900, Seita.1G279100, Seita.5G405500, Seita.5G250200, Seita.3G001200, Seita.1G188100, Seita.8G237900, Seita.2G256300, Seita.8G111600, Seita.5G185900, Seita.9G430300, Seita.2G208100, Seita.6G030200, Seita.6G011900, Seita.7G144000, Seita.6G112000, Seita.4G073900, Seita.2G160700, Seita.3G282100, Seita.1G287600, Seita.6G201000,
Seita.9G174800, Seita.8G210500, Seita.4G046900, Seita.7G326200, Seita.3G182600, Seita.6G036900, Seita.3G394700, Seita.1G361000, Seita.4G180800, Seita.9G143700, Seita.4G082700, Seita.3G229300, Seita.6G199500, Seita.4G209700, Seita.1G159700, Seita.1G371300, Seita.9G125600, Seita.6G157600, Seita.8G006400, Seita.1G353700, Seita.2G323500, Seita.9G151700, Seita.8G116500, Seita.8G227900, Seita.9G265600,
Seita.6G004800, Seita.2G326600, Seita.9G030000, Seita.7G001300, Seita.6G205800, Seita.9G398600, Seita.7G198800, Seita.2G364200, Seita.1G126300, Seita.2G200000, Seita.9G090400, Seita.9G432900, Seita.5G067200, Seita.1G039300, Seita.1G296800, Seita.9G414300, Seita.9G374500, Seita.2G357200, Seita.5G040600, Seita.1G119900, Seita.1G251300, Seita.5G221300, Seita.4G076000, Seita.2G184900, Seita.7G211100,
Seita.4G051500, Seita.2G151400, Seita.8G200600, Seita.9G257700, Seita.5G296000, Seita.5G201200, Seita.2G429400, Seita.4G194700, Seita.9G210100, Seita.5G216000, Seita.9G428300, Seita.3G345800, Seita.4G002700, Seita.7G223000, Seita.1G130300, Seita.5G020000, Seita.J029900, Seita.5G395500, Seita.8G064900, Seita.5G276800, Seita.1G218700, Seita.5G463300, Seita.6G109200, Seita.1G352000, Seita.5G406000,
Seita.1G069100, Seita.1G352600, Seita.2G104800, Seita.1G166200, Seita.2G130700, Seita.6G020300, Seita.6G217900, Seita.1G212700, Seita.5G272700, Seita.2G326200, Seita.1G189500, Seita.7G034200, Seita.5G274100, Seita.5G001100, Seita.3G337000, Seita.2G074000, Seita.2G312200, Seita.8G225100, Seita.4G200500, Seita.3G166700, Seita.3G113700, Seita.5G280300, Seita.6G102300, Seita.1G243100, Seita.6G046000,
Seita.4G274700, Seita.3G179400, Seita.2G282100, Seita.9G069000, Seita.5G043100, Seita.9G224500, Seita.3G011800, Seita.7G111300, Seita.2G183400, Seita.7G288600, Seita.5G221800, Seita.4G131600, Seita.9G547800, Seita.7G104900, Seita.6G029800, Seita.9G349200, Seita.9G384300, Seita.7G049600, Seita.1G211500, Seita.5G290500, Seita.9G141100, Seita.4G040000, Seita.7G330700, Seita.9G060900, Seita.9G472700,
Seita.2G381500, Seita.1G229800, Seita.2G443600, Seita.1G093800, Seita.3G147000, Seita.5G100000, Seita.3G027000, Seita.3G337100, Seita.9G559600, Seita.9G402400, Seita.7G301300, Seita.7G305000, Seita.6G081300, Seita.3G232300, Seita.1G009300, Seita.5G082200, Seita.8G021300, Seita.4G171200, Seita.8G148300, Seita.9G036800, Seita.2G043500, Seita.4G172000, Seita.8G166600, Seita.6G020400, Seita.2G393300,
Seita.2G095200, Seita.9G153500, Seita.6G249000, Seita.9G027600, Seita.2G413000, Seita.2G342100, Seita.8G056900, Seita.9G188000, Seita.7G200700, Seita.1G097500, Seita.9G015200, Seita.9G325600, Seita.2G279200, Seita.1G026200, Seita.9G234400, Seita.5G187100, Seita.7G135500, Seita.2G105600, Seita.3G248700, Seita.9G392300, Seita.1G160300, Seita.3G154000, Seita.3G370800, Seita.5G363700, Seita.9G530000,
Seita.4G046600, Seita.9G404300, Seita.6G225600, Seita.4G216100, Seita.8G155400, Seita.9G268900, Seita.3G128100, Seita.2G307300, Seita.3G394300, Seita.7G294900, Seita.7G157500, Seita.2G078300, Seita.8G171100, Seita.8G168500, Seita.3G385100, Seita.1G368900, Seita.9G370300, Seita.4G196300, Seita.4G267100, Seita.8G027800, Seita.9G466300, Seita.1G276000, Seita.5G009100, Seita.1G251500, Seita.7G217000,
Seita.6G168800, Seita.6G098500, Seita.9G343100, Seita.8G138100, Seita.5G418500, Seita.3G345500, Seita.8G146500, Seita.5G044700, Seita.3G302100, Seita.8G222900, Seita.7G313900, Seita.3G376000, Seita.2G099800, Seita.4G263800, Seita.9G394300, Seita.9G093800, Seita.3G000900, Seita.7G081000, Seita.9G100600, Seita.4G217700, Seita.9G398700, Seita.9G397300, Seita.2G132400, Seita.9G120100, Seita.2G038000,
Seita.4G170200, Seita.9G163000, Seita.2G401600, Seita.4G076800, Seita.4G011800, Seita.6G126000, Seita.5G046100, Seita.7G242400, Seita.9G401700, Seita.5G050600, Seita.3G327200, Seita.9G320300, Seita.2G049700, Seita.8G144100, Seita.3G153900, Seita.1G257700, Seita.9G180800, Seita.2G086700, Seita.7G172300, Seita.8G108200, Seita.1G184600, Seita.2G232300, Seita.6G203000, Seita.5G276000, Seita.J004100,
Seita.2G362500, Seita.1G052600, Seita.9G304500, Seita.5G128800, Seita.9G096800, Seita.3G333300, Seita.9G366800, Seita.5G136000, Seita.3G085000, Seita.5G188400, Seita.3G077800, Seita.4G261000, Seita.5G427200, Seita.3G096600, Seita.1G294700, Seita.1G200200, Seita.5G279500, Seita.9G178000, Seita.2G406600, Seita.9G355700, Seita.8G079200, Seita.8G239800, Seita.4G067800, Seita.9G295700, Seita.4G075600,
Seita.9G546200, Seita.2G286600, Seita.8G003500, Seita.6G027200, Seita.4G012100, Seita.4G124100, Seita.6G195200, Seita.1G080600, Seita.7G017200, Seita.3G175400, Seita.9G404400, Seita.5G186300, Seita.6G138900, Seita.3G277600, Seita.3G192500, Seita.2G008700, Seita.3G277700, Seita.4G162300, Seita.7G203500, Seita.3G011100, Seita.1G006200, Seita.2G306600, Seita.8G018500, Seita.5G094000, Seita.5G033300,
Seita.9G527700, Seita.9G493100, Seita.4G068800, Seita.4G099900, Seita.4G045700, Seita.5G213300, Seita.7G025400, Seita.9G206100, Seita.5G466800, Seita.5G462400, Seita.6G059600, Seita.9G017500, Seita.5G462700, Seita.2G265700, Seita.2G427000, Seita.6G118100, Seita.7G285300, Seita.8G170600, Seita.3G166800, Seita.2G442900, Seita.8G232700, Seita.4G015200, Seita.9G122400, Seita.2G341800, Seita.9G128000,
Seita.2G443100, Seita.9G431000, Seita.5G317700, Seita.J026900, Seita.5G008800, Seita.8G071200, Seita.9G127700, Seita.J031900, Seita.5G141800, Seita.8G164700, Seita.5G003800, Seita.9G102600, Seita.4G085200, Seita.2G283600, Seita.5G236100, Seita.8G221300, Seita.9G158200, Seita.8G108500, Seita.3G402100, Seita.1G302800, Seita.3G078600, Seita.3G393600, Seita.2G201500, Seita.4G074200, Seita.5G194700,
Seita.1G194400, Seita.4G010500, Seita.1G092700, Seita.7G079500, Seita.4G001600, Seita.3G208600, Seita.4G237500, Seita.6G225900, Seita.3G204800, Seita.8G132700, Seita.3G050500, Seita.4G116400, Seita.7G242200, Seita.6G147500, Seita.6G094700, Seita.5G408600, Seita.9G204000, Seita.7G186400, Seita.6G185400, Seita.8G137300, Seita.6G050500, Seita.2G380900, Seita.3G009400, Seita.9G529100, Seita.6G026500,
Seita.9G340200, Seita.3G365200, Seita.5G174900, Seita.4G273000, Seita.2G114800, Seita.9G336200, Seita.2G358000, Seita.9G459200, Seita.2G050000, Seita.7G104300, Seita.8G194700, Seita.9G403300, Seita.7G293000, Seita.3G007600, Seita.1G149700, Seita.1G214600, Seita.7G099400, Seita.3G350700, Seita.7G277300, Seita.6G030800, Seita.3G354200, Seita.9G450300, Seita.1G318700, Seita.3G290200, Seita.6G202900,
Seita.2G243200, Seita.2G290400, Seita.7G196900, Seita.9G565400, Seita.6G058800, Seita.1G182700, Seita.2G389700, Seita.9G010300, Seita.7G312700, Seita.4G205000, Seita.5G361600, Seita.7G149500, Seita.8G141300, Seita.9G068700, Seita.4G034500, Seita.1G138800, Seita.9G345600, Seita.4G162100, Seita.5G403000, Seita.9G213100, Seita.2G035200, Seita.7G150100, Seita.6G137300, Seita.5G190300, Seita.5G217700,
Seita.5G057000, Seita.9G061300, Seita.4G019800, Seita.2G272300, Seita.2G152300, Seita.6G008900, Seita.6G174200, Seita.9G156700, Seita.6G201100, Seita.4G078800, Seita.2G385600, Seita.9G306300, Seita.4G177700, Seita.1G079300, Seita.6G048600, Seita.5G386500, Seita.1G099600, Seita.5G093800, Seita.6G251900, Seita.5G203500, Seita.9G315300, Seita.9G295400, Seita.2G091600, Seita.8G054200, Seita.7G307900,
Seita.2G050500, Seita.6G232600, Seita.1G348300, Seita.9G447200, Seita.2G027400, Seita.3G340600, Seita.7G130900, Seita.8G006500, Seita.2G007700, Seita.4G157200, Seita.4G085300, Seita.2G173300, Seita.6G138000, Seita.6G221400, Seita.5G414400, Seita.2G010300, Seita.4G009600, Seita.3G086200, Seita.5G204100, Seita.4G094600, Seita.8G039900, Seita.3G194100, Seita.1G075500, Seita.9G528000, Seita.7G272200,
Seita.9G445600, Seita.1G064300, Seita.4G187700, Seita.6G147600, Seita.5G126800, Seita.7G238200, Seita.6G254400, Seita.9G170500, Seita.4G154600, Seita.3G271200, Seita.6G209100, Seita.7G176500, Seita.7G229600, Seita.6G066900, Seita.1G258600, Seita.1G025300, Seita.9G199000, Seita.9G409000, Seita.2G360200, Seita.2G044300, Seita.8G100800, Seita.3G029600, Seita.4G212600, Seita.2G201000, Seita.2G252000,
Seita.7G105200, Seita.5G439800, Seita.7G176400, Seita.9G071500, Seita.8G148000, Seita.5G211100, Seita.9G555900, Seita.1G005900, Seita.7G169100, Seita.1G102500, Seita.9G285900, Seita.2G407400, Seita.9G002600, Seita.9G264800, Seita.3G040800, Seita.4G017400, Seita.5G350700, Seita.2G408300, Seita.5G126500, Seita.5G113400, Seita.5G392500, Seita.9G185800, Seita.7G271800, Seita.4G276400, Seita.9G510900,
Seita.1G376500, Seita.3G139400, Seita.1G353800, Seita.4G249300, Seita.3G212300, Seita.7G117500, Seita.7G010800, Seita.4G120500, Seita.5G217600, Seita.4G292000, Seita.1G023800, Seita.2G135100, Seita.4G120800, Seita.9G226600, Seita.1G003100, Seita.5G073600, Seita.3G270500, Seita.5G207300, Seita.4G184400, Seita.3G071700, Seita.3G141600, Seita.9G380300, Seita.5G252700, Seita.1G331600, Seita.3G271800,
Seita.7G056700, Seita.7G039400, Seita.7G293800, Seita.4G000700, Seita.7G103700, Seita.7G038900, Seita.5G077200, Seita.8G252900, Seita.8G163100, Seita.4G177900, Seita.9G444200, Seita.3G215300, Seita.5G016300, Seita.4G217400, Seita.3G310000, Seita.3G275800, Seita.2G263400, Seita.5G172200, Seita.8G102100, Seita.7G330100, Seita.1G350200, Seita.3G177700, Seita.8G054900, Seita.3G125700, Seita.7G222300
